Riboflavin biosynthesis in Marinactinospora thermotolerans DSM 45154

Class: Cofactor biosynthesis. Proteins placed by automatic annotation (unreviewed entries).

Sub-pathway: 2-hydroxy-3-oxobutyl phosphate from D-ribulose 5-phosphate
Step 1 of 1: 3,4-dihydroxy-2-butanone-4-phosphate synthase (EC 4.1.99.12); GTP cyclohydrolase II (EC 3.5.4.25). Genes: ribBA (SAMN02745673_00600, A0A1T4KYB3)
  D-ribulose 5-phosphate = (2S)-2-hydroxy-3-oxobutyl phosphate + formate + H(+) [RHEA:18457]
  GTP + 4 H2O = 2,5-diamino-6-hydroxy-4-(5-phosphoribosylamino)-pyrimidine + formate + 2 phosphate + 3 H(+) [RHEA:23704]

Sub-pathway: riboflavin from 2-hydroxy-3-oxobutyl phosphate and 5-amino-6-(D-ribitylamino)uracil
Step 1 of 2: 6,7-dimethyl-8-ribityllumazine synthase (EC 2.5.1.78). Genes: ribH (SAMN02745673_00599, A0A1T4KY43)
  (2S)-2-hydroxy-3-oxobutyl phosphate + 5-amino-6-(D-ribitylamino)uracil = 6,7-dimethyl-8-(1-D-ribityl)lumazine + phosphate + 2 H2O + H(+) [RHEA:26152]
